Protein modification > phosphorylation > protein kinase (NAK)
Carpinus fangiana, MapMan bin assignment (PLAZA 5.0)

Identifier: 18.4.13
Parent bin: Protein modification > phosphorylation

Genes assigned to this bin (2):
- Cfa002184
- Cfa010718
